Organism: Klebsiella aerogenes KCTC 2190, genome GCF_000215745.1 (Gammaproteobacteria); 4 of 6 orthologous groups of one pathway present.

- PpsA, Phosphoenolpyruvate synthase/pyruvate phosphate dikinase (COG0574; EC 2.7.9.1;EC 2.7.9.2): EAE_RS17380 (WP_015367026.1, 792 aa)
- PckA, Phosphoenolpyruvate carboxykinase, ATP-dependent (COG1866; EC 4.1.1.49): EAE_RS05325 (WP_015703667.1, 539 aa)
- Fbp, Fructose-1,6-bisphosphatase (COG0158; EC 3.1.3.11): EAE_RS09770 (WP_015368583.1, 332 aa)
- SuhB, Archaeal fructose-1,6-bisphosphatase (COG0483; EC 3.1.3.11): EAE_RS00820 (WP_015370312.1, 267 aa), EAE_RS02610 (WP_015703373.1, 269 aa)
Not found in this genome: PckG (COG1274), FbpC (COG3855)

Pathway or system: Gluconeogenesis.
